CoA synthesis in Paeniclostridium sordellii W2946
Subsystem of AGORA2 Paeniclostridium sordellii W2946, a genome-scale metabolic model of Paeniclostridium sordellii W2946, version 2.01. It holds 9 reactions and 7 genes.
Reactions are grouped by the subsystem they have in other AGORA2 strains.

1. acyl-carrier protein synthase (ACPS1), EC 2.7.8.7
   apoprotein + Coenzyme A -> acyl carrier protein + proton + adenosine 3,5-bismonophosphate(4-)  (cytoplasm)
   Genes: Paeniclostridium_sordellii_W2946__.RAST.CDS.3380

2. 3-methyl-2-oxobutanoate hydroxymethyltransferase (MOHMT), EC 2.1.2.11
   3-methyl-2-oxobutanoate + Water + 5,10-Methylenetetrahydrofolate -> 2-Dehydropantoate + 5,6,7,8-Tetrahydrofolate  (cytoplasm)
   Genes: Paeniclostridium_sordellii_W2946__.RAST.CDS.1733

3. pantothenate synthase (PANTS), EC 6.3.2.1
   beta-alanine + ATP + (R)-Pantoate -> AMP + proton + (R)-Pantothenate + Diphosphate  (cytoplasm)
   Genes: Paeniclostridium_sordellii_W2946__.RAST.CDS.1732

4. Pantothenate Kinase (PNTK), EC 2.7.1.33
   ATP + (R)-Pantothenate -> D-4-Phosphopantothenate + ADP + proton  (cytoplasm)
   Genes: Paeniclostridium_sordellii_W2946__.RAST.CDS.3363

5. Phosphopantothenate-Cysteine Ligase (PPNCL3), EC 6.3.2.-, 6.3.2.5
   D-4-Phosphopantothenate + ATP + L-cysteine -> N-((R)-4-Phosphopantothenoyl)-L-cysteine + AMP + proton + Diphosphate  (cytoplasm)
   Genes: Paeniclostridium_sordellii_W2946__.RAST.CDS.2490

6. Phosphopantothenoylcysteine Decarboxylase (PPCDC), EC 4.1.1.36
   N-((R)-4-Phosphopantothenoyl)-L-cysteine + proton -> Carbon dioxide + Pantetheine 4-phosphate  (cytoplasm)
   Genes: Paeniclostridium_sordellii_W2946__.RAST.CDS.2490 and Paeniclostridium_sordellii_W2946__.RAST.CDS.2490

7. Phosphopantetheine Adenylyltransferase (Ec 2.7.7.3) (PTPAT)
   ATP + proton + Pantetheine 4-phosphate -> Dephospho-CoA + Diphosphate  (cytoplasm)
   Genes: Paeniclostridium_sordellii_W2946__.RAST.CDS.2509

8. Dephospho Coenzyme A Kinase (DPCOAK), EC 2.7.1.24
   ATP + Dephospho-CoA -> ADP + Coenzyme A + proton  (cytoplasm)
   Genes: Paeniclostridium_sordellii_W2946__.RAST.CDS.2212

9. (R)-4-Phosphopantothenate:L-Cysteine Ligase Ec:6.3.2.5 (r0671)
   D-4-Phosphopantothenate + CTP + L-cysteine -> N-((R)-4-Phosphopantothenoyl)-L-cysteine + CMP + proton + Diphosphate  (cytoplasm)
   Genes: Paeniclostridium_sordellii_W2946__.RAST.CDS.2490

Genes: Paeniclostridium_sordellii_W2946__.RAST.CDS.3380, Paeniclostridium_sordellii_W2946__.RAST.CDS.2212, Paeniclostridium_sordellii_W2946__.RAST.CDS.1733, Paeniclostridium_sordellii_W2946__.RAST.CDS.1732, Paeniclostridium_sordellii_W2946__.RAST.CDS.3363, Paeniclostridium_sordellii_W2946__.RAST.CDS.2490, Paeniclostridium_sordellii_W2946__.RAST.CDS.2509